A0A8I6A5I7
Organism: Rattus norvegicus (translated from human by orthology)
Evidence: text mining, prediction, high-throughput screens or automatic expansion of pathway diagrams; not curated as such by hand
Identifier: A0A8I6A5I7

Text-mined or predicted regulation:
1. E2f4 regulates transcription of A0A8I6A5I7 [HTRIdb, PAZAR, DoRothEA confidence D; PMID 17531812]
2. Tal1 regulates transcription of A0A8I6A5I7 [PAZAR, DoRothEA confidence D; PMID 21795385]
3. Transcription factors without a cited paper, each regulates transcription of A0A8I6A5I7: A0A0G2JSI8, Tcf12 [ARACNe-GTEx, ReMap, DoRothEA confidence C]; A0A8I5ZMQ8, Egr1, Hnf4a, Prdm14, Runx1, Tfap2c [PAZAR, DoRothEA confidence D]; A0A8I5ZMT2 [ARACNe-GTEx, JASPAR, ReMap, DoRothEA confidence B]; A0A8I6ADX8, A0A8I6AEB9, A0A8I6AMA1, A6IUK8, A6JDG0, A6JXS1, Arnt, Eomes, Foxm1, Grhl2, Gtf2b, Nfic, Nme2, Nr1h2, Onecut1, Otx2, Pax8, Pou4f2, Prdm1, Smad3, Twist1 [ReMap, DoRothEA confidence D]; A6IHU9, Foxp1, Gata2, Gata3 [PAZAR, ReMap, DoRothEA confidence B]; A6ILF7, B0BMU5 [HOCOMOCO, ReMap, DoRothEA confidence C]; A6K7B1, Hnf1b [HOCOMOCO, JASPAR, ReMap, DoRothEA confidence C]; Foxa1 [HOCOMOCO, JASPAR, PAZAR, ReMap, DoRothEA confidence B]; Mitf [ARACNe-GTEx, PAZAR, DoRothEA confidence D]; Tead4 [JASPAR, ReMap, DoRothEA confidence C]